A KEGG organism pathway
Organism: Cenarchaeum symbiosum (Prokaryotes > Archaea > Nitrososphaerota > Cenarchaeum)
The steps and any description are KEGG's general ones. This genome's genes are matched to them by orthology.

Reaction sequence 1 (genes listed for only part of it)
1) 3-Methyl-2-oxobutanoic acid => 2-Dehydropantoate. 5,10-Methylenetetrahydrofolate + 3-Methyl-2-oxobutanoic acid + H2O <=> Tetrahydrofolate + 2-Dehydropantoate (R01226, EC 2.1.2.11). Catalysed by 3-methyl-2-oxobutanoate hydroxymethyltransferase: CENSYa_1500.
2) 2-Dehydropantoate <=> (R)-Pantoate. Reaction R02472. No gene is listed for this step.
3) (R)-Pantoate => (R)-4-Phosphopantoate. ATP + (R)-Pantoate <=> ADP + (R)-4-Phosphopantoate (R09378, EC 2.7.1.169). Catalysed by pantoate kinase: CENSYa_1502.
4) (R)-4-Phosphopantoate => D-4'-Phosphopantothenate. ATP + (R)-4-Phosphopantoate + beta-Alanine <=> AMP + Diphosphate + D-4'-Phosphopantothenate (R09379, EC 6.3.2.36). Catalysed by 4-phosphopantoate---beta-alanine ligase: CENSYa_1501.
5) D-4'-Phosphopantothenate => (R)-4'-Phosphopantothenoyl-L-cysteine. CTP + D-4'-Phosphopantothenate + L-Cysteine <=> CMP + Diphosphate + (R)-4'-Phosphopantothenoyl-L-cysteine (R04231, EC 6.3.2.5). Catalysed by phosphopantothenoylcysteine decarboxylase / phosphopantothenate---cysteine ligase: CENSYa_1499.
6) (R)-4'-Phosphopantothenoyl-L-cysteine => Pantetheine 4'-phosphate. (R)-4'-Phosphopantothenoyl-L-cysteine <=> Pantetheine 4'-phosphate + CO2 (R03269, EC 4.1.1.36). Catalysed by phosphopantothenoylcysteine decarboxylase / phosphopantothenate---cysteine ligase: CENSYa_1499.
7) Pantetheine 4'-phosphate <=> Dephospho-CoA. ATP + Pantetheine 4'-phosphate <=> Diphosphate + Dephospho-CoA (R03035, EC 2.7.7.3). Catalysed by pantetheine-phosphate adenylyltransferase: CENSYa_0082.
8) Dephospho-CoA => CoA. GTP + Dephospho-CoA <=> GDP + CoA (R12608, EC 2.7.1.237). Catalysed by GTP-dependent dephospho-CoA kinase: CENSYa_0966.

Further reactions
- L-Valine <=> 3-Methyl-2-oxobutanoic acid. L-Valine + 2-Oxoglutarate <=> 3-Methyl-2-oxobutanoic acid + L-Glutamate (R01214, EC 2.6.1.42). Catalysed by branched-chain amino acid aminotransferase: CENSYa_1375, CENSYa_1717.
- Pyruvate => (S)-2-Acetolactate. (S)-2-Acetolactate + CO2 <=> 2 Pyruvate (R00226, EC 2.2.1.6). Catalysed by acetolactate synthase I/II/III large subunit: CENSYa_0615; acetolactate synthase I/III small subunit: CENSYa_0614.
- (S)-2-Acetolactate => (R)-2,3-Dihydroxy-3-methylbutanoate. (R)-2,3-Dihydroxy-3-methylbutanoate + NADP+ <=> (S)-2-Acetolactate + NADPH + H+ (R04439, EC 1.1.1.86). Catalysed by ketol-acid reductoisomerase: CENSYa_1385.
- (R)-2,3-Dihydroxy-3-methylbutanoate => 3-Methyl-2-oxobutanoic acid. (R)-2,3-Dihydroxy-3-methylbutanoate <=> 3-Methyl-2-oxobutanoic acid + H2O (R04441, EC 4.2.1.9). Catalysed by dihydroxy-acid dehydratase: CENSYa_1285.
- 5,6-Dihydrouracil => 3-Ureidopropionate. 5,6-Dihydrouracil + H2O <=> 3-Ureidopropionate (R02269, EC 3.5.2.2). Catalysed by dihydropyrimidinase: CENSYa_0031.

The pathway described above: Pantothenate and CoA biosynthesis - Cenarchaeum symbiosum
KEGG pathway csy00770
Class: Metabolism > Metabolism of cofactors and vitamins

Modules complete in this genome
- Valine/isoleucine biosynthesis, pyruvate => valine / 2-oxobutanoate => isoleucine (M00019)
